EMBL GEMs Bosea robiniae DSM 26672: Murein Biosynthesis
Organism: Bosea robiniae DSM 26672
12 reactions and 10 genes.
The model file names no subsystems; reactions are grouped by the subsystem or pathway that their identifiers have in BiGG, VMH, KEGG or MetaCyc, so a group may be only a fragment of its pathway.

1. Murein D,D-carboxypeptidase (murein5p3p) (periplasm) (MDDCP5pp), EC 3.4.16.4
   H2O + Two linked disacharide pentapeptide and tripeptide murein units (uncrosslinked, middle of chain) → D-Alanine + Two linked disacharide tetrapeptide and tripeptide murein units (uncrosslinked, middle of chain)  (periplasm)
   Genes: WP_091859430.1 or WP_091859937.1 or WP_091861181.1

2. Murein polymerizing transglycosylase (MPTG)
   2 Undecaprenyl-diphospho-N-acetylmuramoyl-(N-acetylglucosamine)-L-ala-D-glu-meso-2,6-diaminopimeloyl-D-ala-D-ala [cytosol] → 2 H+ [cytosol] + 2 Undecaprenyl diphosphate [cytosol] + Two linked disacharide pentapeptide murein units (uncrosslinked, middle of chain) [periplasm]
   Genes: WP_061966772.1 or WP_091855831.1 or WP_091856952.1 or WP_091857734.1 or WP_091859561.1 or WP_091860069.1 or (WP_091855847.1 and WP_091856952.1) or (WP_091855847.1 and WP_091860069.1)

3. Murein crosslinking transpeptidase 1A:(A2pm->D-ala) (periplasm) (MCTP1App)
   Two linked disacharide pentapeptide murein units (uncrosslinked, middle of chain) → D-Alanine + Two disacharide linked murein units, pentapeptide crosslinked tetrapeptide (A2pm->D-ala) (middle of chain)  (periplasm)
   Genes: WP_091855831.1 or WP_091856952.1

4. Murein D,D-carboxypeptidase (murein5px4p) (periplasm) (MDDCP1pp), EC 3.4.16.4
   H2O + Two disacharide linked murein units, pentapeptide crosslinked tetrapeptide (A2pm->D-ala) (middle of chain) → D-Alanine + Two disacharide linked murein units, tetrapeptide corsslinked tetrapeptide (A2pm->D-ala) (middle of chain)  (periplasm)
   Genes: WP_091859430.1 or WP_091859937.1 or WP_091861181.1

5. Murein L,D-carboxypeptidase (murein5px4p) (periplasm) (MLDCP1App), EC 3.4.17.13
   H2O + Two disacharide linked murein units, pentapeptide crosslinked tetrapeptide (A2pm->D-ala) (middle of chain) → D-Alanyl-D-alanine + Two disacharide linked murein units, tripeptide crosslinked tetrapeptide (A2pm->D-ala) (middle of chain)  (periplasm)

6. Murein crosslinking transpeptidase 1B:(A2pm->A2pm) (periplasm) (MCTP1Bpp)
   Two linked disacharide pentapeptide murein units (uncrosslinked, middle of chain) → D-Alanyl-D-alanine + Two disacharide linked murein units, pentapeptide corsslinked tripeptide (A2pm->A2pm) (middle of chain)  (periplasm)
   Genes: WP_091855831.1 or WP_091856952.1

7. Murein L,D-carboxypeptidase (murein5px3p) (periplasm) (MLDCP3App), EC 3.4.17.13
   H2O + Two disacharide linked murein units, pentapeptide corsslinked tripeptide (A2pm->A2pm) (middle of chain) → D-Alanyl-D-alanine + Two disacharide linked murein units, tripeptide crosslinked tripeptide (A2pm->A2pm) (middle of chain)  (periplasm)

8. Murein D,D-carboxypeptidase (murein5p5p) (periplasm) (MDDCP3pp), EC 3.4.16.4
   H2O + Two linked disacharide pentapeptide murein units (uncrosslinked, middle of chain) → D-Alanine + Two linked disacharide pentapeptide and tetrapeptide murein units (uncrosslinked, middle of chain)  (periplasm)
   Genes: WP_091859430.1 or WP_091859937.1 or WP_091861181.1

9. Murein D,D-carboxypeptidase (murein5p4p) (periplasm) (MDDCP4pp), EC 3.4.16.4
   H2O + Two linked disacharide pentapeptide and tetrapeptide murein units (uncrosslinked, middle of chain) → D-Alanine + Two linked disacharide tetrapeptide murein units (uncrosslinked, middle of chain)  (periplasm)
   Genes: WP_091859430.1 or WP_091859937.1 or WP_091861181.1

10. Murein polymerizing transglycosylase 2 (three linked units) (MPTG2)
   Undecaprenyl-diphospho-N-acetylmuramoyl-(N-acetylglucosamine)-L-ala-D-glu-meso-2,6-diaminopimeloyl-D-ala-D-ala [cytosol] + Two linked disacharide pentapeptide murein units (uncrosslinked, middle of chain) [periplasm] → H+ [cytosol] + Undecaprenyl diphosphate [cytosol] + Three linked disacharide pentapeptide murein units (uncrosslinked, middle of chain) [periplasm]
   Genes: WP_091855831.1 or WP_091856952.1 or WP_091860069.1 or (WP_091855847.1 and WP_091856952.1) or (WP_091855847.1 and WP_091860069.1)

11. Murein crosslinking transpeptidase 1A:(A2pm->D-ala) (periplasm) (MCTP2App)
   Three linked disacharide pentapeptide murein units (uncrosslinked, middle of chain) → 2 D-Alanine + Three disacharide linked murein units (pentapeptide crosslinked tetrapeptide (A2pm->D-ala) tetrapeptide corsslinked tetrapeptide (A2pm->D-ala)) (middle of chain)  (periplasm)
   Genes: WP_091855831.1 or WP_091856952.1

12. Murein D,D-carboxypeptidase (murein5px4px4p) (periplasm) (MDDCP2pp), EC 3.4.16.4
   H2O + Three disacharide linked murein units (pentapeptide crosslinked tetrapeptide (A2pm->D-ala) tetrapeptide corsslinked tetrapeptide (A2pm->D-ala)) (middle of chain) → D-Alanine + Three disacharide linked murein units (tetrapeptide crosslinked tetrapeptide (A2pm->D-ala) & tetrapeptide corsslinked tetrapeptide (A2pm->D-ala)) (middle of chain)  (periplasm)
   Genes: WP_091859430.1 or WP_091859937.1 or WP_091861181.1